Pathway: Phenylalanine, tyrosine and tryptophan biosynthesis - Faecalibaculum rodentium
KEGG pathway fro00400
Organism: Faecalibaculum rodentium (Prokaryotes > Bacteria > other Bacillota > Faecalibaculum)
The steps and any description are KEGG's general ones. This genome's genes are matched to them by orthology.
Class: Metabolism > Amino acid metabolism

Tryptophan biosynthesis, chorismate => tryptophan (module M00023, complete in this genome)
1) Chorismate => Anthranilate. Chorismate + Ammonia <=> Anthranilate + Pyruvate + H2O (R00985, EC 4.1.3.27). Catalysed by anthranilate synthase component I: AALO17_01850; anthranilate synthase component II: AALO17_01860. Alternatively: Chorismate + L-Glutamine <=> Anthranilate + Pyruvate + L-Glutamate (R00986, EC 4.1.3.27). Catalysed by anthranilate synthase component I: AALO17_01850; anthranilate synthase component II: AALO17_01860.
2) Anthranilate <=> N-(5-Phospho-D-ribosyl)anthranilate. N-(5-Phospho-D-ribosyl)anthranilate + Diphosphate <=> Anthranilate + 5-Phospho-alpha-D-ribose 1-diphosphate (R01073, EC 2.4.2.18). Catalysed by anthranilate phosphoribosyltransferase: AALO17_01870.
3) N-(5-Phospho-D-ribosyl)anthranilate <=> 1-(2-Carboxyphenylamino)-1-deoxy-D-ribulose 5-phosphate (R03509, EC 5.3.1.24). Catalysed by phosphoribosylanthranilate isomerase: AALO17_01890.
4) 1-(2-Carboxyphenylamino)-1-deoxy-D-ribulose 5-phosphate <=> Indoleglycerol phosphate. 1-(2-Carboxyphenylamino)-1-deoxy-D-ribulose 5-phosphate <=> Indoleglycerol phosphate + CO2 + H2O (R03508, EC 4.1.1.48). Catalysed by indole-3-glycerol phosphate synthase: AALO17_01880.
5) Indoleglycerol phosphate <=> L-Tryptophan. L-Serine + Indoleglycerol phosphate <=> L-Tryptophan + D-Glyceraldehyde 3-phosphate + H2O (R02722, EC 4.2.1.20). Catalysed by tryptophan synthase alpha chain: AALO17_01910; tryptophan synthase beta chain: AALO17_01900.

Shikimate pathway, phosphoenolpyruvate + erythrose-4P => chorismate (module M00022, partly present)
1) Phosphoenolpyruvate + D-Erythrose 4-phosphate => 2-Dehydro-3-deoxy-D-arabino-heptonate 7-phosphate. Phosphoenolpyruvate + D-Erythrose 4-phosphate + H2O <=> 2-Dehydro-3-deoxy-D-arabino-heptonate 7-phosphate + Orthophosphate (R01826, EC 2.5.1.54). Catalysed by 3-deoxy-7-phosphoheptulonate synthase: AALO17_03770; 3-deoxy-7-phosphoheptulonate synthase: AALO17_11380.
2) 2-Dehydro-3-deoxy-D-arabino-heptonate 7-phosphate => 3-Dehydroquinate. 2-Dehydro-3-deoxy-D-arabino-heptonate 7-phosphate <=> 3-Dehydroquinate + Orthophosphate (R03083, EC 4.2.3.4). Catalysed by 3-dehydroquinate synthase: AALO17_25810.
3) 3-Dehydroquinate <=> 3-Dehydroshikimate. 3-Dehydroquinate <=> 3-Dehydroshikimate + H2O (R03084, EC 4.2.1.10). Catalysed by 3-dehydroquinate dehydratase I: AALO17_11420.
4) 3-Dehydroshikimate <=> Shikimate. Reaction R02413. No gene is listed for this step.
5) Shikimate => Shikimate 3-phosphate. Reaction R02412. No gene is listed for this step.
6) Shikimate 3-phosphate <=> 5-O-(1-Carboxyvinyl)-3-phosphoshikimate. Phosphoenolpyruvate + Shikimate 3-phosphate <=> Orthophosphate + 5-O-(1-Carboxyvinyl)-3-phosphoshikimate (R03460, EC 2.5.1.19). Catalysed by 3-phosphoshikimate 1-carboxyvinyltransferase: AALO17_25830.
7) 5-O-(1-Carboxyvinyl)-3-phosphoshikimate => Chorismate. 5-O-(1-Carboxyvinyl)-3-phosphoshikimate <=> Chorismate + Orthophosphate (R01714, EC 4.2.3.5). Catalysed by chorismate synthase: AALO17_25820.

Phenylalanine biosynthesis, chorismate => phenylpyruvate => phenylalanine (module M00024, partly present)
1) Chorismate <=> Prephenate (R01715, EC 5.4.99.5). Catalysed by chorismate mutase: AALO17_17500; chorismate mutase / prephenate dehydratase: AALO17_25800.
2) Prephenate => Phenylpyruvate. Prephenate <=> Phenylpyruvate + H2O + CO2 (R01373, EC 4.2.1.51). Catalysed by chorismate mutase / prephenate dehydratase: AALO17_25800.
3) Phenylpyruvate <=> L-Phenylalanine. L-Phenylalanine + 2-Oxoglutarate <=> Phenylpyruvate + L-Glutamate (R00694, EC 2.6.1.9). Catalysed by histidinol-phosphate aminotransferase: AALO17_16960.

Tyrosine biosynthesis, chorismate => HPP => tyrosine (module M00025, partly present)
1) Chorismate <=> Prephenate. Reaction R01715 (AALO17_17500, AALO17_25800), as in step 1 of module M00024.
2) Prephenate <=> 3-(4-Hydroxyphenyl)pyruvate. Prephenate + NAD+ <=> 3-(4-Hydroxyphenyl)pyruvate + CO2 + NADH + H+ (R01728, EC 1.3.1.12). Catalysed by prephenate dehydrogenase: AALO17_25840.
3) 3-(4-Hydroxyphenyl)pyruvate <=> L-Tyrosine. L-Tyrosine + 2-Oxoglutarate <=> 3-(4-Hydroxyphenyl)pyruvate + L-Glutamate (R00734, EC 2.6.1.9). Catalysed by histidinol-phosphate aminotransferase: AALO17_16960.

Further reactions
- L-Arogenate => L-Phenylalanine. L-Arogenate <=> L-Phenylalanine + H2O + CO2 (R00691, EC 4.2.1.51). Catalysed by chorismate mutase / prephenate dehydratase: AALO17_25800.
- Indoleglycerol phosphate <=> Indole. Indoleglycerol phosphate <=> Indole + D-Glyceraldehyde 3-phosphate (R02340, EC 4.2.1.20). Catalysed by tryptophan synthase alpha chain: AALO17_01910; tryptophan synthase beta chain: AALO17_01900.
- Indole => L-Tryptophan. L-Serine + Indole <=> L-Tryptophan + H2O (R00674, EC 4.2.1.20). Catalysed by tryptophan synthase alpha chain: AALO17_01910; tryptophan synthase beta chain: AALO17_01900.

Modules complete in this genome
- Tryptophan biosynthesis, chorismate => tryptophan (M00023)
